Organism: Streptomyces dioscori. Proteins placed by automatic annotation (unreviewed entries).

Member: trehalose-phosphatase (EC 3.1.3.12). Genes: otsB (C6Y14_05285, A0A2P8QDU9)
  alpha,alpha-trehalose 6-phosphate + H2O = alpha,alpha-trehalose + phosphate [RHEA:23420]
Other members. Genes: treZ (C6Y14_40920, A0A2P8PUM2)

Pathway: trehalose biosynthesis (glycan biosynthesis) in Streptomyces dioscori.
